A KEGG organism pathway
Organism: Bengtsoniella intestinalis (Prokaryotes > Bacteria > Clostridia > Bengtsoniella)
The steps and any description are KEGG's general ones. This genome's genes are matched to them by orthology.
Only part of this genome's gene assignments is listed here.

Interactions and regulation (reference wiring, genes placed by orthology)
- Key: -> activation, -| inhibition, => induced expression, =| repressed expression, --- binding, -+- dissociation, ..> indirect effect, -/- lost interaction, ... state change.
- beta-Lactam antibiotics -| RFF05_10785 [mrdA]

Genes
- RFF05_08330: BlaI/MecI/CopY family transcriptional regulator [K02171]
- RFF05_18265: BlaI/MecI/CopY family transcriptional regulator [K02171]
- RFF05_10785: penicillin-binding transpeptidase domain-containing protein [K05515; EC 3.4.16.4]

Name of this pathway: beta-Lactam resistance - Bengtsoniella intestinalis
KEGG pathway bie01501
Class: Human Diseases > Drug resistance: antimicrobial

The beta-lactam antibiotics are the most widely used group of antibiotics, which exert their effect by interfering with the structural crosslinking of peptidoglycans in bacterial cell walls. Over the past decades, a rapid increase in the number of beta-lactam-resistant clinical isolates is observed. Bacterial resistance to beta-lactam antibiotics can be achieved by any of the following strategies: producing inactivating enzymes called beta-lactamases, altering the beta-lactam targets of penicillin-binding proteins (PBPs), reducing transport of beta-lactams into the periplasmic space via changes in porins, and using the mechanisms for exclusion of beta-lactams by way of efflux pumps. Resistance may result from intrinsic properties of organisms, through gene mutations, and through plasmid- and transposon-specified genes.
